AGORA2 Reyranella soli NBRC 108950: Peptide metabolism
Organism: Reyranella soli NBRC 108950
18 reactions and 4 genes.

1. Hydrolysis of L-alanyl-L-aspartate, EC 3.4.11.23
   L-alanyl-L-aspartate + H2O <-> L-alanine + L-aspartate  (cytosol)
   Genes: Reyranella_soli_NBRC_108950__.RAST.CDS.177 or Reyranella_soli_NBRC_108950__.RAST.CDS.1223 or Reyranella_soli_NBRC_108950__.RAST.CDS.1952 or Reyranella_soli_NBRC_108950__.RAST.CDS.7761

2. Hydrolysis of L-alanyl-L-glutamine, EC 3.4.11.23
   L-alanyl-L-glutamine + H2O <-> L-alanine + L-glutamine  (cytosol)
   Genes: Reyranella_soli_NBRC_108950__.RAST.CDS.177 or Reyranella_soli_NBRC_108950__.RAST.CDS.1223 or Reyranella_soli_NBRC_108950__.RAST.CDS.1952 or Reyranella_soli_NBRC_108950__.RAST.CDS.7761

3. Hydrolysis of L-alanyl-L-glutamate, EC 3.4.11.23
   L-alanyl-L-glutamate + H2O <-> L-alanine + L-glutamate  (cytosol)
   Genes: Reyranella_soli_NBRC_108950__.RAST.CDS.177 or Reyranella_soli_NBRC_108950__.RAST.CDS.1223 or Reyranella_soli_NBRC_108950__.RAST.CDS.1952 or Reyranella_soli_NBRC_108950__.RAST.CDS.7761

4. Hydrolysis of L-alanylglycine, EC 3.4.11.23
   L-alanylglycine + H2O <-> L-alanine + Glycine  (cytosol)
   Genes: Reyranella_soli_NBRC_108950__.RAST.CDS.177 or Reyranella_soli_NBRC_108950__.RAST.CDS.1223 or Reyranella_soli_NBRC_108950__.RAST.CDS.1952 or Reyranella_soli_NBRC_108950__.RAST.CDS.7761

5. Hydrolysis of L-alanyl-L-histidine, EC 3.4.11.23
   L-alanyl-L-histidine + H2O <-> L-alanine + L-histidine  (cytosol)
   Genes: Reyranella_soli_NBRC_108950__.RAST.CDS.177 or Reyranella_soli_NBRC_108950__.RAST.CDS.1223 or Reyranella_soli_NBRC_108950__.RAST.CDS.1952 or Reyranella_soli_NBRC_108950__.RAST.CDS.7761

6. Hydrolysis of L-alanyl-L-leucine, EC 3.4.11.23
   L-alanyl-L-leucine + H2O <-> L-alanine + L-leucine  (cytosol)
   Genes: Reyranella_soli_NBRC_108950__.RAST.CDS.177 or Reyranella_soli_NBRC_108950__.RAST.CDS.1223 or Reyranella_soli_NBRC_108950__.RAST.CDS.1952 or Reyranella_soli_NBRC_108950__.RAST.CDS.7761

7. Hydrolysis of L-alanyl-L-threonine, EC 3.4.11.23
   L-alanyl-L-threonine + H2O <-> L-alanine + L-threonine  (cytosol)
   Genes: Reyranella_soli_NBRC_108950__.RAST.CDS.177 or Reyranella_soli_NBRC_108950__.RAST.CDS.1223 or Reyranella_soli_NBRC_108950__.RAST.CDS.1952 or Reyranella_soli_NBRC_108950__.RAST.CDS.7761

8. Hydrolysis of L-methionyl-L-alanine, EC 3.4.11.23
   H2O + L-methionyl-L-alanine <-> L-alanine + L-methionine  (cytosol)
   Genes: Reyranella_soli_NBRC_108950__.RAST.CDS.177 or Reyranella_soli_NBRC_108950__.RAST.CDS.1223 or Reyranella_soli_NBRC_108950__.RAST.CDS.1952 or Reyranella_soli_NBRC_108950__.RAST.CDS.7761

9. Hydrolysis of Glycyl-L-methionine, EC 3.4.11.23
   Glycyl-L-methionine + H2O <-> Glycine + L-methionine  (cytosol)
   Genes: Reyranella_soli_NBRC_108950__.RAST.CDS.177 or Reyranella_soli_NBRC_108950__.RAST.CDS.1223 or Reyranella_soli_NBRC_108950__.RAST.CDS.1952 or Reyranella_soli_NBRC_108950__.RAST.CDS.7761

10. Hydrolysis of Glycyl-L-asparagine, EC 3.4.11.23
   Glycyl-L-asparagine + H2O <-> L-asparagine + Glycine  (cytosol)
   Genes: Reyranella_soli_NBRC_108950__.RAST.CDS.177 or Reyranella_soli_NBRC_108950__.RAST.CDS.1223 or Reyranella_soli_NBRC_108950__.RAST.CDS.1952 or Reyranella_soli_NBRC_108950__.RAST.CDS.7761

11. Hydrolysis of Glycyl-L-aspartate, EC 3.4.11.23
   Glycyl-L-aspartate + H2O <-> L-aspartate + Glycine  (cytosol)
   Genes: Reyranella_soli_NBRC_108950__.RAST.CDS.177 or Reyranella_soli_NBRC_108950__.RAST.CDS.1223 or Reyranella_soli_NBRC_108950__.RAST.CDS.1952 or Reyranella_soli_NBRC_108950__.RAST.CDS.7761

12. Hydrolysis of Glycyl-L-glutamine, EC 3.4.11.23
   Glycyl-L-glutamine + H2O <-> L-glutamine + Glycine  (cytosol)
   Genes: Reyranella_soli_NBRC_108950__.RAST.CDS.177 or Reyranella_soli_NBRC_108950__.RAST.CDS.1223 or Reyranella_soli_NBRC_108950__.RAST.CDS.1952 or Reyranella_soli_NBRC_108950__.RAST.CDS.7761

13. Hydrolysis of Glycyl-L-glutamate, EC 3.4.11.23
   Glycyl-L-glutamate + H2O <-> L-glutamate + Glycine  (cytosol)
   Genes: Reyranella_soli_NBRC_108950__.RAST.CDS.177 or Reyranella_soli_NBRC_108950__.RAST.CDS.1223 or Reyranella_soli_NBRC_108950__.RAST.CDS.1952 or Reyranella_soli_NBRC_108950__.RAST.CDS.7761

14. Hydrolysis of Glycylleucine, EC 3.4.11.2
   Glycylleucine + H2O <-> Glycine + L-leucine  (cytosol)
   Genes: Reyranella_soli_NBRC_108950__.RAST.CDS.177 or Reyranella_soli_NBRC_108950__.RAST.CDS.1223 or Reyranella_soli_NBRC_108950__.RAST.CDS.1952 or Reyranella_soli_NBRC_108950__.RAST.CDS.7761

15. Hydrolysis of Glycylphenylalanine, EC 3.4.11.2
   Glycylphenylalanine + H2O <-> Glycine + L-phenylalanine  (cytosol)
   Genes: Reyranella_soli_NBRC_108950__.RAST.CDS.177 or Reyranella_soli_NBRC_108950__.RAST.CDS.1223 or Reyranella_soli_NBRC_108950__.RAST.CDS.1952 or Reyranella_soli_NBRC_108950__.RAST.CDS.7761

16. Hydrolysis of Prolylglycine, EC 3.4.13.18
   Glycylproline + H2O <-> Glycine + L-proline  (cytosol)
   Genes: Reyranella_soli_NBRC_108950__.RAST.CDS.177 or Reyranella_soli_NBRC_108950__.RAST.CDS.1223 or Reyranella_soli_NBRC_108950__.RAST.CDS.1952 or Reyranella_soli_NBRC_108950__.RAST.CDS.7761

17. Hydrolysis of Glycyl-L-tyrosine, EC 3.4.11.23
   Glycyl-L-tyrosine + H2O <-> Glycine + L-tyrosine  (cytosol)
   Genes: Reyranella_soli_NBRC_108950__.RAST.CDS.177 or Reyranella_soli_NBRC_108950__.RAST.CDS.1223 or Reyranella_soli_NBRC_108950__.RAST.CDS.1952 or Reyranella_soli_NBRC_108950__.RAST.CDS.7761

18. Gly-Cys aminopeptidase
   Gly-Cys + H2O -> L-cysteine + Glycine  (cytosol)
   Genes: Reyranella_soli_NBRC_108950__.RAST.CDS.177 or Reyranella_soli_NBRC_108950__.RAST.CDS.1223 or Reyranella_soli_NBRC_108950__.RAST.CDS.1952 or Reyranella_soli_NBRC_108950__.RAST.CDS.7761

Genes: Reyranella_soli_NBRC_108950__.RAST.CDS.177, Reyranella_soli_NBRC_108950__.RAST.CDS.1223, Reyranella_soli_NBRC_108950__.RAST.CDS.1952, Reyranella_soli_NBRC_108950__.RAST.CDS.7761